MapMan bin: Protein biosynthesis > ribosome biogenesis > large ribosomal subunit (LSU) > LSU processome > pre-60S ribosomal subunit nuclear assembly > assembly factor (NOP4)
Species: Carica papaya
Database: MapMan bin assignment (PLAZA 5.0)
Identifier: 17.1.2.2.1.2
Parent bin: Protein biosynthesis > ribosome biogenesis > large ribosomal subunit (LSU) > LSU processome > pre-60S ribosomal subunit nuclear assembly

Genes assigned to this bin (1):
- Cpa.g.sc150.59
